A KEGG organism pathway
Organism: Acinetobacter thermotolerans (Prokaryotes > Bacteria > other Gammaproteobacteria > Acinetobacter)
Projected from a reference pathway through KEGG orthologs, so not all of it need apply to this organism.
Only part of this genome's gene assignments is listed here.

Genes
  ABEF79_15820: DNA-3-methyladenine glycosylase I [K01246; EC 3.2.2.20]
  ligA (ABEF79_12425): DNA ligase (NAD+) [K01972; EC 6.5.1.2]
  polA (ABEF79_02920): DNA polymerase I [K02335; EC 2.7.7.7]
  mutY (ABEF79_15805): A/G-specific adenine glycosylase [K03575; EC 3.2.2.31]
  ung (ABEF79_06350): uracil-DNA glycosylase [K03648; EC 3.2.2.27]
  recJ (ABEF79_00705): single-stranded-DNA-specific exonuclease [K07462; EC 3.1.-.-]
  mutM (ABEF79_03205): formamidopyrimidine-DNA glycosylase [K10563; EC 3.2.2.23, 4.2.99.18]
  nth (ABEF79_11155): endonuclease III [K10773; EC 3.2.2.-, 4.2.99.18]

This pathway is Base excision repair - Acinetobacter thermotolerans.
KEGG pathway atv03410
Class: Genetic Information Processing > Replication and repair
